Glycolysis / Gluconeogenesis in unclassified Lachnospiraceae (metagenomic species pangenome msp_0448)
Subsystem of Gut microbiome atlas model msp_0448, a genome-scale metabolic model of unclassified Lachnospiraceae (metagenomic species pangenome msp_0448). It holds 20 reactions.
The model file names no subsystems; reactions are grouped by the subsystem or pathway that their identifiers have in BiGG, VMH, KEGG or MetaCyc, so a group may be only a fragment of its pathway.

1. ATP:oxaloacetate carboxy-lyase (transphosphorylating), EC 4.1.1.49
   ATP + Oxaloacetate + H+ -> ADP + CO2 + Phosphoenolpyruvate  (cytosol)

2. ATP:pyruvate O2-phosphotransferase, EC 2.7.1.40
   ADP + Phosphoenolpyruvate -> ATP + Pyruvate  (cytosol)

3. pyruvate:thiamin diphosphate acetaldehydetransferase, EC 1.2.4.1, 2.2.1.6, 4.1.1.1
   Pyruvate + TPP + H+ -> CO2 + 2-Hydroxyethyl-ThPP  (cytosol)

4. (S)-Lactate:NAD+ oxidoreductase, EC 1.1.1.27
   NADH + Pyruvate + H+ -> NAD + L-Lactate  (cytosol)

5. pyruvate:ferredoxin 2-oxidoreductase (CoA-acetylating), EC 1.2.7.1
   CoA + Pyruvate + 2 Oxidizedferredoxin -> CO2 + Acetyl-CoA + 2 H+ + 2 Reducedferredoxin  (cytosol)

6. 2-Phospho-D-glycerate hydro-lyase, EC 4.2.1.11
   2-Phospho-D-glycerate <-> H2O + Phosphoenolpyruvate  (cytosol)

7. GTP:oxaloacetate carboxy-lyase (transphosphorylating), EC 4.1.1.32
   Oxaloacetate + GTP + H+ -> CO2 + GDP + Phosphoenolpyruvate  (cytosol)

8. ITP:oxaloacetate carboxy-lyase (transphosphorylating), EC 4.1.1.32
   Oxaloacetate + H+ + ITP -> CO2 + Phosphoenolpyruvate + IDP  (cytosol)

9. Ethanol:NAD+ oxidoreductase, EC 1.1.1.1, 1.1.1.71
   NAD + Ethanol <-> NADH + H+ + Acetaldehyde  (cytosol)

10. Acetaldehyde:NAD+ oxidoreductase, EC 1.2.1.3, 1.2.1.5
   H2O + NAD + Acetaldehyde -> NADH + Acetate + 2 H+  (cytosol)

11. Acetate:CoA ligase (AMP-forming), EC 6.2.1.1
   ATP + CoA + Acetate + H+ -> PPi + AMP + Acetyl-CoA  (cytosol)

12. alpha-D-Glucose 1-phosphate 1,6-phosphomutase, EC 5.4.2.2, 5.4.2.5
   Glucose-1-phosphate <-> D-glucose-6-phosphate  (cytosol)

13. alpha-D-Glucose 6-phosphate ketol-isomerase, EC 5.1.3.15, 5.3.1.9
   D-glucose-6-phosphate <-> beta-D-Glucose 6-phosphate  (cytosol)

14. beta-D-Glucose 6-phosphate ketol-isomerase, EC 5.3.1.9
   beta-D-Glucose 6-phosphate <-> D-fructose-6-phosphate  (cytosol)

15. D-Glyceraldehyde-3-phosphate ketol-isomerase, EC 5.3.1.1
   Glyceraldehyde3-phosphate <-> Glycerone-phosphate  (cytosol)

16. D-Glyceraldehyde-3-phosphate:NAD+ oxidoreductase(phosphorylating), EC 1.2.1.12, 1.2.1.13, 1.2.1.59
   NAD + Phosphate + Glyceraldehyde3-phosphate <-> NADH + 1,3-Bisphospho-D-glycerate  (cytosol)

17. ATP:3-phospho-D-glycerate 1-phosphotransferase, EC 2.7.2.3
   ADP + 1,3-Bisphospho-D-glycerate -> ATP + H+ + 3-Phosphoglycerate  (cytosol)

18. 2-Phospho-D-glycerate 2,3-phosphomutase, EC 5.4.2.1, 5.4.2.4
   2-Phospho-D-glycerate <-> 3-Phosphoglycerate  (cytosol)

19. alpha-D-Glucose 1-epimerase, EC 5.1.3.3
   D-Glucose <-> beta-D-Glucose  (cytosol)

20. ATP:D-glucose 6-phosphotransferase, EC 2.7.1.1, 2.7.1.2
   ATP + beta-D-Glucose -> ADP + beta-D-Glucose 6-phosphate  (cytosol)